Enterobactin biosynthesis in Xenorhabdus koppenhoeferi

Class: Siderophore biosynthesis. Proteins placed by automatic annotation (unreviewed entries).

Member. Genes: SAMN05421784_10515 (A0A1I7FQ86)
  apo-[aryl-carrier protein] + CoA = holo-[aryl-carrier protein] + adenosine 3',5'-bisphosphate + H(+) [RHEA:48404]
  apo-[peptidyl-carrier protein] + CoA = holo-[peptidyl-carrier protein] + adenosine 3',5'-bisphosphate + H(+) [RHEA:46228]
